Carbohydrates and related molecules in Caloramator australicus RC3
Subsystem of EMBL GEMs Caloramator australicus RC3, a genome-scale metabolic model of Caloramator australicus RC3. It holds 3 reactions and 3 genes.
The model file names no subsystems; reactions are grouped by the subsystem or pathway that their identifiers have in BiGG, VMH, KEGG or MetaCyc, so a group may be only a fragment of its pathway.

1. Gluconokinase, EC 2.7.1.12
   ATP + D Gluconate → 6-Phospho-D-gluconate + ADP + H+  (cytosol)
   Genes: WP_083852794.1

2. Maltodextrin glucosidase  dextrin
   2 H2O + Dextrin → 2 D-Glucose  (cytosol)
   Genes: WP_008908457.1

3. B phosphoglucomutase, EC 5.4.2.6
   Beta D glucose 6 phosphate ⇌ Beta D Glucose 1 phosphate  (cytosol)
   Genes: WP_008908871.1

Genes: WP_083852794.1, WP_008908457.1, WP_008908871.1